Path2Models BMID000000141901: Pantothenate and CoA biosynthesis
Organism: Cupriavidus pinatubonensis (strain JMP134 / LMG 1197)
23 reactions and 50 genes.
The model assigns no subsystems; reactions are grouped by the KEGG pathway of their KEGG reaction, so a group may be only a fragment of its pathway. Arrows are two-way because the pipeline did not curate directions.

reaction | equation | compartment | EC | gene rule | PMID
MNXR392_i: pyruvate:pyruvate acetaldehydetransferase (decarboxylating) | H(+) + 2 pyruvate <=> CO(2) + 2-acetyllactate | intracellular | 2.2.1.6, 4.1.3.18 | Reut_A0947 or Reut_A0948 or Reut_A1497 or Reut_B3510 or Reut_B4490 or MetaCyc_GIW3_4566_MONOMER or MetaCyc_GIW3_954_MONOMER or MetaCyc_GIW3_955_MONOMER or MetaCyc_GIW3_1514_MONOMER | -
MNXR3145_i: 2,3-Dihydroxy-3-methylbutanoate:NADP+ oxidoreductase (isomerizing) | H(+) + 2-acetyllactate + NADPH <=> NADP(+) + 2,3-dihydroxy-3-methylbutanoate | intracellular | 1.1.1.86 | Reut_A0949 or MetaCyc_GIW3_956_MONOMER | -
MNXR1535_i: 2,3-Dihydroxy-3-methylbutanoate hydro-lyase | 2,3-dihydroxy-3-methylbutanoate <=> H2O + 3-methyl-2-oxobutanoate | intracellular | 4.2.1.9 | Reut_A0639 or Reut_A2432 or Reut_B3950 or Reut_C5894 or MetaCyc_GIW3_4024_MONOMER or MetaCyc_GIW3_643_MONOMER or MetaCyc_GIW3_2472_MONOMER or MetaCyc_GIW3_5980_MONOMER | -
MNXR32586_i: L-Valine:2-oxoglutarate aminotransferase | 3-methyl-2-oxobutanoate + L-glutamate <=> L-valine zwitterion + 2-oxoglutarate | intracellular | 2.6.1.42, 2.6.1.6 | Reut_B4282 or Reut_A1994 or Reut_B5816 or Reut_C6219 or MetaCyc_GIW3_4358_MONOMER | -
MNXR3626_i: 5,10-Methylenetetrahydrofolate:3-methyl-2-oxobutanoate hydroxymethyltransferase | (6R)-5,10-methylenetetrahydrofolate + H2O + 3-methyl-2-oxobutanoate <=> (6S)-5,6,7,8-tetrahydrofolate + 2-dehydropantoate | intracellular | 2.1.2.11 | Reut_A2780 or MetaCyc_GIW3_2827_MONOMER | -
MNXR1788_i: (R)-Pantoate:NADP+ 2-oxidoreductase | H(+) + NADPH + 2-dehydropantoate <=> NADP(+) + (R)-pantoate | intracellular | 1.1.1.169 | Reut_B4671 or Reut_B4737 or Reut_B4967 or MetaCyc_GIW3_3757_MONOMER or MetaCyc_GIW3_4747_MONOMER or MetaCyc_GIW3_4813_MONOMER or MetaCyc_GIW3_5044_MONOMER | -
MNXR1810_i: 5,6-Dihydrouracil:NADP+ oxidoreductase | H(+) + uracil + NADPH <=> NADP(+) + 5,6-dihydrouracil | intracellular | 1.3.1.1, 1.3.1.2 | - | -
MNXR1580_i: 5,6-Dihydrouracil amidohydrolase | H2O + 5,6-dihydrouracil <=> H(+) + N-carbamoyl-beta-alaninate | intracellular | 3.5.2.2 | Reut_A0045 or MetaCyc_GIW3_45_MONOMER | -
MNXR5290_i: N-Carbamoyl-beta-alanine amidohydrolase | 2 H(+) + H2O + N-carbamoyl-beta-alaninate <=> CO(2) + beta-alanine zwitterion + NH4(+) | intracellular | 3.5.1.6 | - | -
MNXR4088_i: (R)-Pantoate:beta-alanine ligase (AMP-forming) | H(+) + diphosphate(3-) + AMP + (R)-pantothenate <=> beta-alanine zwitterion + ATP + (R)-pantoate | intracellular | 6.3.2.1 | Reut_A0668 or MetaCyc_GIW3_672_MONOMER | -
MNXR855_i: L-aspartate 1-carboxy-lyase (beta-alanine-forming) | H(+) + L-aspartate(1-) <=> CO(2) + beta-alanine zwitterion | intracellular | 4.1.1.11, 4.1.1.15 | Reut_A1624 | -
MNXR6078_i: Pantothenate amidohydrolase | H2O + (R)-pantothenate <=> beta-alanine zwitterion + (R)-pantoate | intracellular | 3.5.1.22 | Reut_A0668 | -
MNXR4382_i: N-[(R)-4'-Phosphopantothenoyl]-L-cysteine carboxy-lyase | H(+) + N-[(R)-4-phosphonatopantothenoyl]-L-cysteinate <=> CO(2) + D-pantetheine 4'-phosphate | intracellular | 4.1.1.36 | Reut_A2747 or MetaCyc_GIW3_2794_MONOMER | -
MNXR5843_i: ATP:pantothenate 4'-phosphotransferase | H(+) + D-pantetheine 4'-phosphate + ADP <=> pantetheine + ATP | intracellular | 2.7.1.33, 2.7.1.34 | Reut_A0103 | -
MNXR4514_i: ATP:pantetheine-4'-phosphate adenylyltransferase | H(+) + ATP + D-pantetheine 4'-phosphate <=> diphosphate(3-) + 3'-dephospho-CoA(2-) | intracellular | 2.7.7.3 | Reut_A0338 or MetaCyc_GIW3_339_MONOMER | -
MNXR1772_i: ATP:dephospho-CoA 3'-phosphotransferase | H(+) + CoA + ADP <=> ATP + 3'-dephospho-CoA(2-) | intracellular | 2.7.1.24 | Reut_A2963 or MetaCyc_GIW3_3011_MONOMER | -
MNXR1773_i: Dephospho-CoA nucleotidohydrolase | H2O + 3'-dephospho-CoA(2-) <=> 2 H(+) + AMP + D-pantetheine 4'-phosphate | intracellular | 3.6.1.9 | Reut_A0338 | -
MNXR35616_i: [Acyl-carrier-protein] 4'-pantetheine-phosphohydrolase | H2O + holo-[acyl-carrier protein] <=> apo-[acyl-carrier protein] + D-pantetheine 4'-phosphate | intracellular | 3.1.4.14 | MetaCyc_GIW3_1458_MONOMER or MetaCyc_GIW3_3337_MONOMER | -
MNXR35618_i: CoA:apo-[acyl-carrier-protein] pantetheinephosphotransferase | CoA + apo-[acyl-carrier protein] <=> adenosine 3',5'-bisphosphate + holo-[acyl-carrier protein] | intracellular | 2.7.8.-, 2.7.8.7 | Reut_A2248 or MetaCyc_GIW3_2286_MONOMER | -
MNXR4401_i: (R)-4'-Phosphopantothenate:L-cysteine ligase | H(+) + diphosphate(3-) + AMP + N-[(R)-4-phosphonatopantothenoyl]-L-cysteinate <=> ATP + (R)-4'-phosphopantothenate + L-cysteine zwitterion | intracellular | 6.3.2.5 | Reut_A2747 | -
MNXR4400_i: (R)-4'-Phosphopantothenate:L-cysteine ligase | (R)-4'-phosphopantothenate + L-cysteine zwitterion + CTP(3-) <=> H(+) + diphosphate(3-) + CMP + N-[(R)-4-phosphonatopantothenoyl]-L-cysteinate | intracellular | 6.3.2.5 | Reut_A2747 or MetaCyc_GIW3_2794_MONOMER | -
MNXR15661_i: ATP:pantothenate 4'-phosphotransferase | H(+) + N-[(R)-4-phosphonatopantothenoyl]-L-cysteinate + ADP <=> ATP + N-[(R)-pantothenoyl]-L-cysteinate | intracellular | 2.7.1.33 | Reut_A0103 | -
MNXR4362_i: ATP:pantothenate 4'-phosphotransferase | H(+) + (R)-4'-phosphopantothenate + ADP <=> ATP + (R)-pantothenate | intracellular | 2.7.1.33 | Reut_A0103 or MetaCyc_GIW3_103_MONOMER | -

Genes: Reut_A0045, MetaCyc_GIW3_45_MONOMER, Reut_B4282, Reut_A1994, Reut_B5816, Reut_C6219, MetaCyc_GIW3_4358_MONOMER, Reut_A0639, Reut_A2432, Reut_B3950, Reut_C5894, MetaCyc_GIW3_4024_MONOMER, MetaCyc_GIW3_643_MONOMER, MetaCyc_GIW3_2472_MONOMER, MetaCyc_GIW3_5980_MONOMER, Reut_A0947, Reut_A0948, Reut_A1497, Reut_B3510, Reut_B4490, MetaCyc_GIW3_4566_MONOMER, MetaCyc_GIW3_954_MONOMER, MetaCyc_GIW3_955_MONOMER, MetaCyc_GIW3_1514_MONOMER, Reut_A0668, MetaCyc_GIW3_672_MONOMER, Reut_A1624, Reut_A2963, MetaCyc_GIW3_3011_MONOMER, Reut_A2248, MetaCyc_GIW3_2286_MONOMER, Reut_A0103, Reut_A2747, MetaCyc_GIW3_2794_MONOMER, MetaCyc_GIW3_103_MONOMER, Reut_B4671, Reut_B4737, Reut_B4967, MetaCyc_GIW3_3757_MONOMER, MetaCyc_GIW3_4747_MONOMER, MetaCyc_GIW3_4813_MONOMER, MetaCyc_GIW3_5044_MONOMER, Reut_A2780, MetaCyc_GIW3_2827_MONOMER, Reut_A0949, MetaCyc_GIW3_956_MONOMER, Reut_A0338, MetaCyc_GIW3_339_MONOMER, MetaCyc_GIW3_1458_MONOMER, MetaCyc_GIW3_3337_MONOMER